Organism: Eucalyptus grandis
Source: MapMan bin assignment (PLAZA 5.0)

Genes assigned to this bin (2):
- LOC104418312 (alpha-mannosidase I MNS5)
- LOC104456139 (alpha-mannosidase I MNS4)

MapMan bin: Protein homeostasis > protein quality control > ER Quality Control (ERQC) machinery > calnexin/calreticulin chaperone system > alpha-1,2 exomannosidase (MNL)
Identifier: 19.1.1.1.4
Parent bin: Protein homeostasis > protein quality control > ER Quality Control (ERQC) machinery > calnexin/calreticulin chaperone system
